# Ethylbenzene degradation (SMP0514880)

Organism: Prevotella albensis DSM 11370 = JCM 12258
Category: Metabolite Pathway / Metabolic
Propagated by homology from SMP0246345

## Description
Ethylbenzene degradation involves a sequence of enzymatic activities that allow bacteria to use ethylbenzene as both a carbon and energy source. Due to its hydrophobic nature, ethylbenzene can enter bacterial cells via passive diffusion across the cell membrane. Once inside, the enzyme ethylbenzene dehydrogenase activates ethylbenzene, converting it to (S)-1-phenylethanol, which is then transformed to acetophenone by (S)-1-phenylethanol dehydrogenase. Acetophenone is further converted to Benzoylacetyl-CoA, which enters the benzoate degradation route, where energy is generated and different compounds, including folate, are synthesised.

## Compounds and other labels in the diagram
Acetophenone; Acetyl-CoA; Adenosine diphosphate; Adenosine triphosphate; Benzoyl-CoA; Benzoyl acetyl-CoA; Coenzyme A; Diphosphoric acid; Ethylbenzene; Hydrogen carbonate; Hydrogen Ion; NAD; NADH; Phosphate; Water